Clusters of the STRING functional association network
Organism: Brettanomyces bruxellensis

U1 snRNP: BN3033_LOCUS61, A0A3F2XYV6, A0A3F2Y0Z0, A0A3F2Y4F3, A0A3F2Y956
Mixed, incl. Myosin II complex, and Calcineurin activates NFAT: A0A3F2XW77, A0A3F2XX99, A0A3F2XXD2, BN3033_LOCUS73, A0A3F2XYL1, A0A3F2XZZ8, A0A3F2Y0E6, A0A3F2Y303, A0A3F2Y4C4, A0A3F2Y6Q5, A0A3F2Y7E4, A0A3F2Y7I4
Mixed, incl. Ribonucleoprotein granule, and RNA helicase activity: A0A3F2XWJ1, A0A3F2XWP2, A0A3F2XX58, A0A3F2XXB8, A0A3F2XXN6, A0A3F2XY23, A0A3F2XYI7, A0A3F2XYK6, A0A3F2XYL6, PAN3, A0A3F2XZB0, A0A3F2XZD9, A0A3F2XZF0, A0A3F2XZJ5, A0A3F2XZN3, A0A3F2XZP8, A0A3F2XZY0, A0A3F2XZY3, A0A3F2Y0L0, A0A3F2Y0Z2, A0A3F2Y153, A0A3F2Y1E7, A0A3F2Y1N3, A0A3F2Y1Q7, A0A3F2Y220, A0A3F2Y2F2, A0A3F2Y2V9, A0A3F2Y2X0, A0A3F2Y385, A0A3F2Y3G3, A0A3F2Y3J9, A0A3F2Y3M8, A0A3F2Y3W7, A0A3F2Y472, A0A3F2Y4H4, A0A3F2Y4H5, A0A3F2Y4K7, A0A3F2Y4V4, A0A3F2Y4W9, A0A3F2Y5L8, A0A3F2Y5Q3, A0A3F2Y638, A0A3F2Y6A4, A0A3F2Y6U5, A0A3F2Y6Z4, A0A3F2Y7L6, A0A3F2Y838, A0A3F2Y8X5, A0A3F2Y964, DHH1, A0A3F2Y9S8, A0A3F2YA50
Mixed, incl. Cytoplasmic stress granule, and RNA recognition motif: A0A3F2XWJ1, A0A3F2XX58, A0A3F2XYI7, A0A3F2XYK6, A0A3F2XYL6, PAN3, A0A3F2XZB0, A0A3F2XZD9, A0A3F2XZJ5, A0A3F2XZP8, A0A3F2XZY0, A0A3F2XZY3, A0A3F2Y0L0, A0A3F2Y0Z2, A0A3F2Y153, A0A3F2Y1E7, A0A3F2Y1N3, A0A3F2Y1Q7, A0A3F2Y220, A0A3F2Y2F2, A0A3F2Y2V9, A0A3F2Y2X0, A0A3F2Y385, A0A3F2Y3G3, A0A3F2Y3J9, A0A3F2Y3M8, A0A3F2Y3W7, A0A3F2Y472, A0A3F2Y4H4, A0A3F2Y4H5, A0A3F2Y4K7, A0A3F2Y5L8, A0A3F2Y5Q3, A0A3F2Y6A4, A0A3F2Y6U5, A0A3F2Y6Z4, A0A3F2Y7L6, A0A3F2YA50
Mixed, incl. Cytoplasmic stress granule, and RNA helicase activity: A0A3F2XWJ1, A0A3F2XX58, A0A3F2XYI7, A0A3F2XYK6, A0A3F2XYL6, PAN3, A0A3F2XZB0, A0A3F2XZD9, A0A3F2XZJ5, A0A3F2XZY0, A0A3F2XZY3, A0A3F2Y0L0, A0A3F2Y1E7, A0A3F2Y1N3, A0A3F2Y220, A0A3F2Y2F2, A0A3F2Y2V9, A0A3F2Y2X0, A0A3F2Y385, A0A3F2Y3G3, A0A3F2Y3J9, A0A3F2Y3M8, A0A3F2Y3W7, A0A3F2Y472, A0A3F2Y4H4, A0A3F2Y4H5, A0A3F2Y4K7, A0A3F2Y5L8, A0A3F2Y5Q3, A0A3F2Y6A4, A0A3F2Y6U5, A0A3F2Y6Z4, A0A3F2Y7L6
Mixed, incl. RNA recognition motif, and PAN complex: A0A3F2XYI7, A0A3F2XYL6, PAN3, A0A3F2XZB0, A0A3F2XZD9, A0A3F2XZJ5, A0A3F2XZY3, A0A3F2Y0L0, A0A3F2Y1E7, A0A3F2Y1N3, A0A3F2Y220, A0A3F2Y2F2, A0A3F2Y2V9, A0A3F2Y2X0, A0A3F2Y385, A0A3F2Y3G3, A0A3F2Y3J9, A0A3F2Y3W7, A0A3F2Y472, A0A3F2Y4H4, A0A3F2Y4K7, A0A3F2Y5L8, A0A3F2Y6U5, A0A3F2Y6Z4, A0A3F2Y7L6
Mixed, incl. RNA recognition motif, and PAN complex: A0A3F2XYL6, PAN3, A0A3F2XZD9, A0A3F2XZJ5, A0A3F2XZY3, A0A3F2Y0L0, A0A3F2Y1N3, A0A3F2Y220, A0A3F2Y2F2, A0A3F2Y2V9, A0A3F2Y2X0, A0A3F2Y385, A0A3F2Y3G3, A0A3F2Y3J9, A0A3F2Y3W7, A0A3F2Y472, A0A3F2Y5L8, A0A3F2Y6Z4, A0A3F2Y7L6
Mixed, incl. PAN complex, and Eukaryotic initiation factor 4E: A0A3F2XYL6, PAN3, A0A3F2XZJ5, A0A3F2XZY3, A0A3F2Y0L0, A0A3F2Y220, A0A3F2Y2F2, A0A3F2Y2V9, A0A3F2Y385, A0A3F2Y3W7, A0A3F2Y6Z4
Eukaryotic translation initiation factor 4F complex, and RNA strand-exchange activity: A0A3F2XYL6, A0A3F2XZY3, A0A3F2Y220, A0A3F2Y2V9, A0A3F2Y6Z4
Myosin II complex, and Voltage-gated cation channel activity: A0A3F2XW77, A0A3F2XXD2, A0A3F2XYL1, A0A3F2Y0E6, A0A3F2Y303, A0A3F2Y6Q5
Mixed, incl. Ribonuclease III family, and post-mRNA release spliceosomal complex: A0A3F2XZD9, A0A3F2Y1N3, A0A3F2Y3G3, A0A3F2Y3J9, A0A3F2Y472, A0A3F2Y5L8
Mixed, incl. K homology RNA-binding domain, and poly(U) RNA binding: A0A3F2XYI7, A0A3F2XZB0, A0A3F2Y1E7, A0A3F2Y4H4, A0A3F2Y4K7, A0A3F2Y6U5
Mixed, incl. Translation release factor complex, and Positive regulation of ATP-dependent activity: A0A3F2XWJ1, A0A3F2XZY0, A0A3F2Y3M8, A0A3F2Y4H5, A0A3F2Y5Q3, A0A3F2Y6A4
Ubp3-Bre5 deubiquitination complex, and Regulation of mRNA polyadenylation: A0A3F2XZP8, A0A3F2Y0Z2, A0A3F2Y153, A0A3F2Y1Q7, A0A3F2YA50
NUDIX domain, and Nuclear-transcribed mRNA catabolic process, deadenylation-independent decay: A0A3F2XWP2, A0A3F2XXB8, A0A3F2XZF0, A0A3F2XZN3, A0A3F2Y4V4, A0A3F2Y4W9, A0A3F2Y838, A0A3F2Y8X5, A0A3F2Y964, DHH1
Tristetraprolin (TTP, ZFP36) binds and destabilizes mRNA, and 8-oxo-dGDP phosphatase activity: A0A3F2XWP2, A0A3F2XZN3, A0A3F2Y4W9, A0A3F2Y838, A0A3F2Y964
Rescue of stalled ribosome, and Sec63 Brl domain: A0A3F2XWD2, A0A3F2XWS4, A0A3F2Y7I0, A0A3F2Y8I9, A0A3F2Y9J8
Mixed, incl. SUMOylation of SUMOylation proteins, and Import into nucleus: A0A3F2XWB6, A0A3F2XWM3, A0A3F2XWP3, A0A3F2XWQ2, A0A3F2XWQ5, A0A3F2XWR7, A0A3F2XWT3, A0A3F2XWT7, A0A3F2XX91, A0A3F2XXP7, A0A3F2XXP8, A0A3F2XYN3, A0A3F2XZM9, A0A3F2Y017, A0A3F2Y0B2, A0A3F2Y0B4, A0A3F2Y0W7, A0A3F2Y1A0, A0A3F2Y1C3, A0A3F2Y1R0, A0A3F2Y2K0, A0A3F2Y2K1, A0A3F2Y2U7, A0A3F2Y307, A0A3F2Y3E5, A0A3F2Y3H6, A0A3F2Y3H7, A0A3F2Y3H8, A0A3F2Y3K1, SMT3, A0A3F2Y3W6, A0A3F2Y402, A0A3F2Y4H6, A0A3F2Y4J2, A0A3F2Y5K8, A0A3F2Y5M8, A0A3F2Y611, A0A3F2Y6A9, A0A3F2Y6S1, A0A3F2Y6W2, A0A3F2Y7S2, A0A3F2Y8N3, A0A3F2Y8V5, A0A3F2Y907, A0A3F2Y916, A0A3F2Y953, A0A3F2Y965, A0A3F2Y974, A0A3F2Y9B4, A0A3F2Y9R3, A0A3F2Y9V0, A0A3F2YAA8, A0A3F2YAB5
Mixed, incl. SUMOylation of SUMOylation proteins, and mRNA export from nucleus: A0A3F2XWB6, A0A3F2XWM3, A0A3F2XWP3, A0A3F2XWQ5, A0A3F2XWR7, A0A3F2XWT3, A0A3F2XWT7, A0A3F2XX91, A0A3F2XYN3, A0A3F2XZM9, A0A3F2Y017, A0A3F2Y0B2, A0A3F2Y0B4, A0A3F2Y0W7, A0A3F2Y1A0, A0A3F2Y1C3, A0A3F2Y1R0, A0A3F2Y2K0, A0A3F2Y2K1, A0A3F2Y2U7, A0A3F2Y307, A0A3F2Y3E5, A0A3F2Y3H6, A0A3F2Y3H7, A0A3F2Y3H8, A0A3F2Y3K1, SMT3, A0A3F2Y3W6, A0A3F2Y402, A0A3F2Y4H6, A0A3F2Y4J2, A0A3F2Y5K8, A0A3F2Y5M8, A0A3F2Y611, A0A3F2Y6S1, A0A3F2Y8N3, A0A3F2Y8V5, A0A3F2Y907, A0A3F2Y953, A0A3F2Y965, A0A3F2Y974, A0A3F2Y9B4, A0A3F2Y9R3, A0A3F2Y9V0, A0A3F2YAA8, A0A3F2YAB5
SUMOylation of SUMOylation proteins, and mRNA export from nucleus: A0A3F2XWB6, A0A3F2XWM3, A0A3F2XWP3, A0A3F2XWR7, A0A3F2XWT3, A0A3F2XWT7, A0A3F2XX91, A0A3F2XYN3, A0A3F2XZM9, A0A3F2Y017, A0A3F2Y0B2, A0A3F2Y0B4, A0A3F2Y0W7, A0A3F2Y1A0, A0A3F2Y1R0, A0A3F2Y2K0, A0A3F2Y2K1, A0A3F2Y2U7, A0A3F2Y307, A0A3F2Y3E5, A0A3F2Y3H6, A0A3F2Y3H7, A0A3F2Y3K1, SMT3, A0A3F2Y402, A0A3F2Y4H6, A0A3F2Y4J2, A0A3F2Y5K8, A0A3F2Y5M8, A0A3F2Y611, A0A3F2Y6S1, A0A3F2Y8N3, A0A3F2Y8V5, A0A3F2Y907, A0A3F2Y953, A0A3F2Y965, A0A3F2Y974, A0A3F2Y9B4, A0A3F2Y9R3, A0A3F2Y9V0, A0A3F2YAA8
SUMOylation of SUMOylation proteins, and Nuclear pore cytoplasmic filaments: A0A3F2XWB6, A0A3F2XWP3, A0A3F2XWR7, A0A3F2XWT3, A0A3F2XWT7, A0A3F2XX91, A0A3F2XYN3, A0A3F2XZM9, A0A3F2Y017, A0A3F2Y0B2, A0A3F2Y0B4, A0A3F2Y0W7, A0A3F2Y1A0, A0A3F2Y1R0, A0A3F2Y2K1, A0A3F2Y307, A0A3F2Y3H6, A0A3F2Y3H7, A0A3F2Y3K1, SMT3, A0A3F2Y402, A0A3F2Y4H6, A0A3F2Y4J2, A0A3F2Y5K8, A0A3F2Y5M8, A0A3F2Y611, A0A3F2Y8N3, A0A3F2Y8V5, A0A3F2Y907, A0A3F2Y953, A0A3F2Y965, A0A3F2Y974, A0A3F2Y9B4, A0A3F2Y9R3, A0A3F2Y9V0, A0A3F2YAA8
SUMOylation of SUMOylation proteins, and Nuclear pore cytoplasmic filaments: A0A3F2XWB6, A0A3F2XWP3, A0A3F2XWR7, A0A3F2XWT3, A0A3F2XWT7, A0A3F2XX91, A0A3F2XZM9, A0A3F2Y017, A0A3F2Y0B4, A0A3F2Y0W7, A0A3F2Y1A0, A0A3F2Y1R0, A0A3F2Y2K1, A0A3F2Y3H6, A0A3F2Y3H7, SMT3, A0A3F2Y402, A0A3F2Y4H6, A0A3F2Y5K8, A0A3F2Y5M8, A0A3F2Y611, A0A3F2Y8N3, A0A3F2Y907, A0A3F2Y953, A0A3F2Y965, A0A3F2Y974, A0A3F2Y9B4, A0A3F2Y9R3, A0A3F2Y9V0
SUMOylation of SUMOylation proteins, and Nuclear pore cytoplasmic filaments: A0A3F2XWP3, A0A3F2XWR7, A0A3F2XWT3, A0A3F2XWT7, A0A3F2XZM9, A0A3F2Y017, A0A3F2Y0B4, A0A3F2Y0W7, A0A3F2Y1A0, A0A3F2Y1R0, A0A3F2Y3H6, A0A3F2Y3H7, SMT3, A0A3F2Y402, A0A3F2Y4H6, A0A3F2Y5K8, A0A3F2Y5M8, A0A3F2Y611, A0A3F2Y8N3, A0A3F2Y953, A0A3F2Y965, A0A3F2Y974, A0A3F2Y9B4, A0A3F2Y9R3
Nuclear pore: A0A3F2XWP3, A0A3F2XWR7, A0A3F2XWT3, A0A3F2XWT7, A0A3F2Y017, A0A3F2Y0W7, A0A3F2Y1R0, A0A3F2Y3H6, A0A3F2Y3H7, A0A3F2Y402, A0A3F2Y4H6, A0A3F2Y5K8, A0A3F2Y8N3, A0A3F2Y953, A0A3F2Y9B4, A0A3F2Y9R3
Structural constituent of nuclear pore: A0A3F2XWP3, A0A3F2XWT3, A0A3F2XWT7, A0A3F2Y017, A0A3F2Y0W7, A0A3F2Y1R0, A0A3F2Y402, A0A3F2Y4H6, A0A3F2Y5K8, A0A3F2Y8N3, A0A3F2Y953
Nuclear pore outer ring, and Nuclear pore inner ring: A0A3F2XWP3, A0A3F2XWT3, A0A3F2Y017, A0A3F2Y0W7, A0A3F2Y1R0, A0A3F2Y953
Ran-binding domain, and SUMOylation of nuclear envelope proteins: A0A3F2XZM9, A0A3F2Y0B4, A0A3F2Y1A0, SMT3, A0A3F2Y5M8, A0A3F2Y611, A0A3F2Y965
Cyclosporin A binding, and Pore complex: A0A3F2XWQ5, A0A3F2Y1C3, A0A3F2Y3H8, A0A3F2Y3W6, A0A3F2YAB5
Nuclear pore transmembrane ring, and Di-sulfide bridge nucleocytoplasmic transport domain: A0A3F2XWQ2, A0A3F2XXP8, A0A3F2Y6A9, A0A3F2Y6W2, A0A3F2Y7S2, A0A3F2Y916
Nucleocytoplasmic carrier activity: A0A3F2XWG4, A0A3F2XX25, BN3033_LOCUS74, A0A3F2Y1N0, SRP1, A0A3F2Y406, A0A3F2Y640, A0A3F2Y7L7
mRNA cleavage factor complex, and mRNA surveillance pathway: A0A3F2XWJ9, A0A3F2XWQ8, A0A3F2XWS1, A0A3F2XZU2, A0A3F2Y0J4, A0A3F2Y191, A0A3F2Y197, A0A3F2Y1B8, A0A3F2Y1V6, A0A3F2Y2K5, CLP1, A0A3F2Y2S3, A0A3F2Y408, A0A3F2Y456, A0A3F2Y560, A0A3F2Y5Q0, A0A3F2Y6A7, A0A3F2Y6V9, A0A3F2Y6Y8, A0A3F2Y7S6, A0A3F2Y7T2, A0A3F2Y7X7, A0A3F2Y802, A0A3F2Y808, A0A3F2Y8D3, A0A3F2Y9B7, A0A3F2Y9X0, A0A3F2YA93, A0A3F2YAC3
mRNA cleavage factor complex, and mRNA surveillance pathway: A0A3F2XWJ9, A0A3F2XWQ8, A0A3F2XWS1, A0A3F2XZU2, A0A3F2Y0J4, A0A3F2Y197, A0A3F2Y1B8, A0A3F2Y1V6, A0A3F2Y2K5, CLP1, A0A3F2Y408, A0A3F2Y456, A0A3F2Y5Q0, A0A3F2Y6A7, A0A3F2Y6V9, A0A3F2Y7S6, A0A3F2Y7T2, A0A3F2Y7X7, A0A3F2Y802, A0A3F2Y808, A0A3F2Y8D3, A0A3F2Y9B7, A0A3F2Y9X0, A0A3F2YAC3
mRNA cleavage and polyadenylation specificity factor complex, and Myosin phosphatase activity: A0A3F2XWJ9, A0A3F2XWQ8, A0A3F2XWS1, A0A3F2Y0J4, A0A3F2Y1B8, A0A3F2Y2K5, A0A3F2Y456, A0A3F2Y7S6, A0A3F2Y7X7, A0A3F2Y802, A0A3F2Y808, A0A3F2Y8D3, A0A3F2Y9X0
mRNA cleavage and polyadenylation specificity factor complex: A0A3F2XWQ8, A0A3F2XWS1, A0A3F2Y0J4, A0A3F2Y2K5, A0A3F2Y456, A0A3F2Y7S6, A0A3F2Y7X7, A0A3F2Y9X0
Processing of Intronless Pre-mRNAs, and Zinc finger: A0A3F2XZU2, A0A3F2Y197, A0A3F2Y1V6, CLP1, A0A3F2Y408, A0A3F2Y6A7, A0A3F2Y6V9, A0A3F2Y7T2, A0A3F2Y9B7, A0A3F2YAC3
Processing of Intronless Pre-mRNAs: A0A3F2XZU2, A0A3F2Y197, CLP1, A0A3F2Y7T2, A0A3F2YAC3
Protein kinase domain, and Regulation of DNA-templated transcription, termination: A0A3F2Y191, A0A3F2Y2S3, A0A3F2Y560, A0A3F2Y6Y8, A0A3F2YA93
Protein folding, and DnaJ molecular chaperone homology domain: A0A3F2XWA4, A0A3F2XXP5, BN3033_LOCUS20, A0A3F2XY78, A0A3F2XYQ4, A0A3F2XYZ7, A0A3F2XZG6, A0A3F2Y0B0, A0A3F2Y0E5, A0A3F2Y0G0, A0A3F2Y0Z3, A0A3F2Y1U8, A0A3F2Y1X0, A0A3F2Y244, A0A3F2Y2Z0, A0A3F2Y390, A0A3F2Y3B8, A0A3F2Y3C1, A0A3F2Y3H5, A0A3F2Y3K0, A0A3F2Y3W3, A0A3F2Y492, A0A3F2Y495, A0A3F2Y4A2, A0A3F2Y4F8, A0A3F2Y4H3, A0A3F2Y4I5, A0A3F2Y5I2, A0A3F2Y5T0, A0A3F2Y5T7, A0A3F2Y6S8, A0A3F2Y6T5, A0A3F2Y782, A0A3F2Y7A1, A0A3F2Y7C3, A0A3F2Y7J0, A0A3F2Y8U8, A0A3F2Y8W7, A0A3F2Y9K3, A0A3F2YA81
Protein folding, and DnaJ molecular chaperone homology domain: A0A3F2XWA4, BN3033_LOCUS20, A0A3F2XY78, A0A3F2XYQ4, A0A3F2XYZ7, A0A3F2XZG6, A0A3F2Y0B0, A0A3F2Y0E5, A0A3F2Y0G0, A0A3F2Y0Z3, A0A3F2Y1U8, A0A3F2Y1X0, A0A3F2Y244, A0A3F2Y2Z0, A0A3F2Y390, A0A3F2Y3B8, A0A3F2Y3C1, A0A3F2Y3H5, A0A3F2Y3K0, A0A3F2Y3W3, A0A3F2Y492, A0A3F2Y495, A0A3F2Y4F8, A0A3F2Y4H3, A0A3F2Y4I5, A0A3F2Y5I2, A0A3F2Y5T0, A0A3F2Y5T7, A0A3F2Y6S8, A0A3F2Y6T5, A0A3F2Y782, A0A3F2Y7A1, A0A3F2Y7J0, A0A3F2Y8U8, A0A3F2YA81
Mixed, incl. Protein refolding, and DnaJ molecular chaperone homology domain: A0A3F2XWA4, BN3033_LOCUS20, A0A3F2XY78, A0A3F2XYQ4, A0A3F2XYZ7, A0A3F2XZG6, A0A3F2Y0B0, A0A3F2Y0E5, A0A3F2Y0G0, A0A3F2Y0Z3, A0A3F2Y1X0, A0A3F2Y244, A0A3F2Y390, A0A3F2Y3B8, A0A3F2Y3C1, A0A3F2Y3H5, A0A3F2Y3K0, A0A3F2Y3W3, A0A3F2Y492, A0A3F2Y495, A0A3F2Y4I5, A0A3F2Y5I2, A0A3F2Y5T0, A0A3F2Y5T7, A0A3F2Y6S8, A0A3F2Y6T5, A0A3F2Y782, A0A3F2Y7A1, A0A3F2Y7J0, A0A3F2Y8U8
